C5-Branched dibasic acid metabolism in Francisella cf. novicida (strain Fx1)
Subsystem of Path2Models BMID000000142770, a genome-scale metabolic model of Francisella cf. novicida (strain Fx1). It holds 5 reactions and 7 genes.
The model assigns no subsystems; reactions are grouped by the KEGG pathway of their KEGG reaction, so a group may be only a fragment of its pathway. Arrows are two-way because the pipeline did not curate directions.

reaction | equation | compartment | EC | gene rule | PMID
R03898 | H2O + citraconate(2-) ⇌ D-erythro-3-methylmalate(2-) | intracellular | 4.2.1.35 | FNFX1_0050 or FNFX1_0051 | -
(2R,3S)-3-methylmalate:NAD+ oxidoreductase | NADH(2-) + CO(2) + 2-oxobutanoate ⇌ D-erythro-3-methylmalate(2-) + NAD(+) | intracellular | 1.1.1.85, 1.1.1.n5 | FNFX1_0049 | -
(R)-2-Methylmalate hydro-lyase | H2O + citraconate(2-) ⇌ D-citramalate(2-) | intracellular | 4.2.1.35 | FNFX1_0050 or FNFX1_0051 | -
pyruvate:pyruvate acetaldehydetransferase (decarboxylating) | H(+) + 2 pyruvate ⇌ CO(2) + 2-acetyllactate | intracellular | 2.2.1.6, 4.1.3.18 | FNFX1_1082 or FNFX1_1083 | -
Itaconate:CoA ligase (ADP-forming) | CoA + itaconate(2-) + ATP ⇌ itaconyl-CoA(5-) + ADP + phosphate | intracellular | 6.2.1.5 | FNFX1_0586 or FNFX1_0587 | -

Genes: FNFX1_0050, FNFX1_0051, FNFX1_0049, FNFX1_1082, FNFX1_1083, FNFX1_0586, FNFX1_0587